Path2Models BMID000000141690: Selenocompound metabolism
Organism: Photorhabdus luminescens subsp. laumondii (strain TT01)
13 reactions and 13 genes.
The model assigns no subsystems; reactions are grouped by the KEGG pathway of their KEGG reaction, so a group may be only a fragment of its pathway. Arrows are two-way because the pipeline did not curate directions.

- 2 H(+) + 3 H2O + 3 NADP(+) + hydrogen selenide <-> 5 H(+) + selenous acid + 3 NADPH in the intracellular. Hydrogen selenide:NADP+ oxidoreductase (EC 1.8.1.2, 1.8.1.9), encoded by plu1599. KEGG R03596.
- H2O + ATP + hydrogen selenide <-> H(+) + selenophosphate + AMP + phosphate in the intracellular. ATP:selenide, water phosphotransferase (EC 2.7.9.3), encoded by plu2551. KEGG R03595.
- H(+) + phosphate + L-selenocysteinyl-tRNA(Sec) <-> selenophosphate + L-seryl-tRNA(Sec) in the intracellular. selenophosphate:L-seryl-tRNASec selenium transferase (EC 2.9.1.1), encoded by plu4897. KEGG R08219.
- H(+) + L-alanine zwitterion + an oxidized electron acceptor + hydrogen selenide <-> AH2 + L-selenocysteine zwitterion in the intracellular. L-selenocysteine selenide-lyase (L-alanine-forming) (EC 4.4.1.16), encoded by plu2618. KEGG R03599.
- H(+) + O-phosphonato-L-homoserine(2-) + L-selenocysteine zwitterion <-> H(+) + L-selenocystathionine + phosphate in the intracellular. O-phosphorylhomoserine:selenocysteine Se-(3-amino-3-carboxypropyl)transferase (EC 2.5.1.-, 2.5.1.48), encoded by plu4756. KEGG R04944.
- H(+) + L-selenocystathionine + succinate(2-) <-> L-selenocysteine zwitterion + O-succinyl-L-homoserinate(1-) in the intracellular. O4-succinyl-L-homoserine:L-selenocysteine Se-(3-amino-3-carboxypropyl)transferase (EC 2.5.1.48), encoded by plu4756. KEGG R04946.
- 2 H(+) + NH4(+) + pyruvate + selenohomocysteine <-> 2 H(+) + L-selenocystathionine + H2O in the intracellular. Selenocystathionine L-homocysteine-lyase (deaminating) (EC 4.4.1.8), encoded by plu3731 or plu3942. KEGG R04941.
- 2 H(+) + selenic acid + ATP <-> 2 H(+) + diphosphate(3-) + adenosine 5'-phosphoselenate in the intracellular. ATP:selenate adenylyltransferase (EC 2.7.7.4), encoded by plu0709 or plu0710. KEGG R04929.
- diphosphate(3-) + AMP + Sem-tRNA(Met) <-> L-selenomethionine + ATP + tRNA(Met) in the intracellular. Selenomethionine:tRNAMet ligase (AMP-forming) (EC 6.1.1.10), encoded by plu1554 or plu4265. KEGG R04773.
- NH4(+) + 2-oxobutanoate + methylselenol <-> L-selenomethionine + H2O in the intracellular. Selenomethionine methanethiol-lyase (deaminating) (EC 4.4.1.1, 4.4.1.11), encoded by plu0523. KEGG R04770.
- 5 H(+) + L-selenomethionine + tetrahydropteroyltri-L-glutamate(4-) <-> 5 H(+) + selenohomocysteine + 5-methyltetrahydropteroyltri-L-glutamate(4-) in the intracellular. 5-methyltetrahydropteroyltri-L-glutamate:L-selenohomocysteine Se-methyltransferase (EC 2.1.1.13, 2.1.1.14), encoded by plu4420. KEGG R09365.
- H2O + Se-methyl-L-selenocysteine zwitterion <-> NH4(+) + pyruvate + methylselenol in the intracellular. Se-methyl-L-selenocysteine methaneselenol-lyase (deaminating; pyruvate-forming) (EC 4.4.1.16), encoded by plu2618. KEGG R09366.
- 2 H2O + 2 NADP(+) + methylselenol <-> 2 H(+) + Methylselenic acid + 2 NADPH in the intracellular. methaneselenol:NADP+ oxidoreductase (EC 1.8.1.9), encoded by plu1599. KEGG R09372.